Selenocysteinyl-tRNA(Sec) biosynthesis in Aeromicrobium marinum DSM 15272

Class: Aminoacyl-tRNA biosynthesis. Proteins placed by automatic annotation (unreviewed entries).

Sub-pathway: L-seryl-tRNA(Sec) from L-serine and tRNA(Sec)
Step 1 of 1: serine--tRNA ligase (EC 6.1.1.11). Genes: serS (HMPREF0063_10492, E2S8Y4)
  tRNA(Sec) + L-serine + ATP = L-seryl-tRNA(Sec) + AMP + diphosphate + H(+) [RHEA:42580]
  tRNA(Ser) + L-serine + ATP = L-seryl-tRNA(Ser) + AMP + diphosphate + H(+) [RHEA:12292]
